Polypeptide chain elongation in Lentilactobacillus sunkii DSM 19904

Class: Protein biosynthesis. Proteins placed by automatic annotation (unreviewed entries).

Other members. Genes: efp (FD17_GL000092, A0A0R1L2Z4)
